MapMan bin: Multi-process regulation > RAM (Regulation of Ace2 and Morphogenesis) signalling > scaffold component (FRY)
Species: Selaginella moellendorffii
Database: MapMan bin assignment (PLAZA 5.0)
Identifier: 27.12.5
Parent bin: Multi-process regulation > RAM (Regulation of Ace2 and Morphogenesis) signalling

Genes assigned to this bin (1):
- SMO351G0561
